Organism: Hymenobacter crusticola. Proteins placed by automatic annotation (unreviewed entries).

Member: 3-deoxy-8-phosphooctulonate synthase (EC 2.5.1.55). Genes: BXP70_06355 (A0A243WIE4)
  D-arabinose 5-phosphate + phosphoenolpyruvate + H2O = 3-deoxy-alpha-D-manno-2-octulosonate-8-phosphate + phosphate [RHEA:14053]

Pathway: lipopolysaccharide biosynthesis (bacterial outer membrane biogenesis) in Hymenobacter crusticola.
